# Nbl1
Organism: Mus musculus (translated from human by orthology)
Identifier: Q61477
Protein name: Neuroblastoma suppressor of tumorigenicity 1

Regulation collected from pathway and interaction resources:
1. Smarca4 (SWI/SNF-related matrix-associated actin-dependent regulator of chromatin subfamily A member 4) regulates transcription of Nbl1 [PAZAR; PMID 19505939]
2. Binding partners, no direction known: Ubqln1 [BioGRID, HINT, HPRD, HuRI, SPIKE; PMID 9303440, 10390159, 16713569]